Biotin biosynthesis in Chitiniphilus eburneus

Class: Cofactor biosynthesis. Proteins placed by automatic annotation (unreviewed entries).

Sub-pathway: 7,8-diaminononanoate from 8-amino-7-oxononanoate (SAM route)
Step 1 of 1: adenosylmethionine--8-amino-7-oxononanoate transaminase (EC 2.6.1.62). Genes: bioA (FAZ21_02500, A0A4U0QCX8)
  (8S)-8-amino-7-oxononanoate + S-adenosyl-L-methionine = S-adenosyl-4-methylsulfanyl-2-oxobutanoate + (7R,8S)-7,8-diammoniononanoate [RHEA:16861]

Sub-pathway: biotin from 7,8-diaminononanoate
Step 1 of 2: dethiobiotin synthase (EC 6.3.3.3). Genes: bioD (FAZ21_00605, A0A4U0QBQ4)
  (7R,8S)-7,8-diammoniononanoate + CO2 + ATP = (4R,5S)-dethiobiotin + ADP + phosphate + 3 H(+) [RHEA:15805]
Step 2 of 2: biotin synthase (EC 2.8.1.6). Genes: bioB (FAZ21_19510, A0A4U0P8U6)
  (4R,5S)-dethiobiotin + (sulfur carrier)-SH + 2 reduced [2Fe-2S]-[ferredoxin] + 2 S-adenosyl-L-methionine = (sulfur carrier)-H + biotin + 2 5'-deoxyadenosine + 2 L-methionine + 2 oxidized [2Fe-2S]-[ferredoxin] [RHEA:22060]

Not placed at a step:
Member: malonyl-[acyl-carrier protein] O-methyltransferase (EC 2.1.1.197). Genes: bioC (FAZ21_00610, A0A4U0QDX1)
  malonyl-[ACP] + S-adenosyl-L-methionine = malonyl-[ACP] methyl ester + S-adenosyl-L-homocysteine [RHEA:17105]
Member: 8-amino-7-oxononanoate synthase (EC 2.3.1.47). Genes: bioF (FAZ21_10980, A0A4U0PX77)
  6-carboxyhexanoyl-[ACP] + L-alanine + H(+) = (8S)-8-amino-7-oxononanoate + holo-[ACP] + CO2 [RHEA:42288]
Member: pimeloyl-[acyl-carrier protein] methyl ester esterase (EC 3.1.1.85). Genes: bioH (FAZ21_10975, A0A4U0PX32)
  6-carboxyhexanoyl-[ACP] methyl ester + H2O = 6-carboxyhexanoyl-[ACP] + methanol + H(+) [RHEA:42700]
